NAD(+) biosynthesis in Methanococcus voltae A3

Class: Cofactor biosynthesis. Proteins placed by automatic annotation (unreviewed entries).

Sub-pathway: NAD(+) from deamido-NAD(+) (ammonia route)
Step 1 of 1: NAD(+) synthase (EC 6.3.1.5). Genes: nadE (Mvol_0046, D7DRE6)
  deamido-NAD(+) + NH4(+) + ATP = AMP + diphosphate + NAD(+) + H(+) [RHEA:21188]

Sub-pathway: NAD(+) from nicotinamide D-ribonucleotide
Step 1 of 1: nicotinamide-nucleotide adenylyltransferase (EC 2.7.7.1). Genes: Mvol_1146 (D7DUJ3)
  beta-nicotinamide D-ribonucleotide + ATP + H(+) = diphosphate + NAD(+) [RHEA:21360]

Sub-pathway: iminoaspartate from L-aspartate (dehydrogenase route)
Step 1 of 1: aspartate dehydrogenase (EC 1.4.1.21). Genes: nadX (Mvol_0924, D7DTX1)
  L-aspartate + NADP(+) + H2O = oxaloacetate + NH4(+) + NADPH + H(+) [RHEA:11784]
  L-aspartate + NAD(+) + H2O = oxaloacetate + NH4(+) + NADH + H(+) [RHEA:11788]

Sub-pathway: quinolinate from iminoaspartate
Step 1 of 1: quinolinate synthase (EC 2.5.1.72). Genes: nadA (Mvol_0979, D7DU26)
  iminosuccinate + dihydroxyacetone phosphate = quinolinate + phosphate + 2 H2O + H(+) [RHEA:25888]

Sub-pathway: nicotinate D-ribonucleotide from quinolinate
Step 1 of 1: nicotinate-nucleotide diphosphorylase (carboxylating) (EC 2.4.2.19). Genes: Mvol_0171 (D7DRS1)
  nicotinate beta-D-ribonucleotide + CO2 + diphosphate = quinolinate + 5-phospho-alpha-D-ribose 1-diphosphate + 2 H(+) [RHEA:12733]
